Oxidative phosphorylation in Thermogemmatispora tikiterensis

Class: Energy metabolism. Proteins placed by automatic annotation (unreviewed entries).

Member: cytochrome-c oxidase (EC 7.1.1.9). Genes: A4R35_14710 (A0A328VIS5)
  4 Fe(II)-[cytochrome c] + O2 + 8 H(+)(in) = 4 Fe(III)-[cytochrome c] + 2 H2O + 4 H(+)(out) [RHEA:11436]
